Pathway: Sulfur metabolism - Hymenobacter yonginensis
KEGG pathway hyk00920
Organism: Hymenobacter yonginensis (Prokaryotes > Bacteria > Bacteroidota > Hymenobacter)
Projected from a reference pathway through KEGG orthologs, so not all of it need apply to this organism.
Class: Metabolism > Energy metabolism

Cysteine biosynthesis, serine => cysteine (module M00021, complete in this genome)
Step 1: L-Serine => O-Acetyl-L-serine. L-Serine + Acetyl-CoA <=> O-Acetyl-L-serine + CoA (R00586, EC 2.3.1.30). Catalysed by serine O-acetyltransferase: O9Z63_01590.
Step 2: O-Acetyl-L-serine + Hydrogen sulfide => L-Cysteine. O-Acetyl-L-serine + Hydrogen sulfide <=> L-Cysteine + Acetate (R00897, EC 2.5.1.47). Catalysed by cysteine synthase: cysK (O9Z63_01585).

Assimilatory sulfate reduction, sulfate => H2S (module M00176, partly present)
Step 1: Sulfate <=> Adenylyl sulfate. ATP + Sulfate <=> Diphosphate + Adenylyl sulfate (R00529, EC 2.7.7.4). Catalysed by sulfate adenylyltransferase subunit 1: O9Z63_09975; sulfate adenylyltransferase subunit 2: cysD (O9Z63_09970).
Step 2: Adenylyl sulfate => 3'-Phosphoadenylyl sulfate. Reaction R00509. No gene is listed for this step.
Step 3: 3'-Phosphoadenylyl sulfate => Sulfite. Thioredoxin + 3'-Phosphoadenylyl sulfate <=> Thioredoxin disulfide + Sulfite + Adenosine 3',5'-bisphosphate (R02021, EC 1.8.4.8). Catalysed by phosphoadenosine phosphosulfate reductase: O9Z63_09965.
Step 4: Sulfite <=> Hydrogen sulfide. Hydrogen sulfide + 3 NADP+ + 3 H2O <=> Sulfite + 3 NADPH + 3 H+ (R00858, EC 1.8.1.2). Catalysed by sulfite reductase (NADPH) flavoprotein alpha-component: O9Z63_09985; sulfite reductase (NADPH) hemoprotein beta-component: O9Z63_10000.

Further reactions
- 3-(Methylthio)propanoate => 3-(Methylthio)propanoyl-CoA. ATP + 3-(Methylthio)propanoate + CoA <=> AMP + Diphosphate + 3-(Methylthio)propanoyl-CoA (R10820, EC 6.2.1.44). Catalysed by 3-(methylthio)propionyl---CoA ligase: O9Z63_11360.
- 3'-Phosphoadenylyl sulfate => Adenylyl sulfate. 3'-Phosphoadenylyl sulfate + H2O <=> Adenylyl sulfate + Orthophosphate (R00508, EC 3.1.3.7). Catalysed by bifunctional oligoribonuclease and PAP phosphatase NrnA: O9Z63_00225.
- L-Homoserine => O-Succinyl-L-homoserine. Succinyl-CoA + L-Homoserine <=> CoA + O-Succinyl-L-homoserine (R01777, EC 2.3.1.46). Catalysed by homoserine O-acetyltransferase/O-succinyltransferase: metX (O9Z63_19890).
- Dimethyl sulfone => Methanesulfonic acid. Dimethyl sulfone + 2 Reduced FMN + 2 Oxygen <=> Methanesulfonic acid + Formaldehyde + 2 FMN + 2 H2O (R10203, EC 1.14.14.35). Catalysed by dimethylsulfone monooxygenase: O9Z63_05290.

Modules complete in this genome
- Cysteine biosynthesis, serine => cysteine (M00021)
